L-valine biosynthesis in Candidatus Electronema aureum

Class: Amino-acid biosynthesis. Proteins placed by automatic annotation (unreviewed entries).

Sub-pathway: L-valine from pyruvate
Step 1 of 4: acetolactate synthase (EC 2.2.1.6). Genes: CDV28_11020 (A0A521G2A5), CDV28_11019 (A0A521G2R3)
  2 pyruvate + H(+) = (2S)-2-acetolactate + CO2 [RHEA:25249]
Step 3 of 4: dihydroxy-acid dehydratase (EC 4.2.1.9). Genes: ilvD (CDV28_1423, A0A521FZ63)
  (2R)-2,3-dihydroxy-3-methylbutanoate = 3-methyl-2-oxobutanoate + H2O [RHEA:24809]
  (2R,3R)-2,3-dihydroxy-3-methylpentanoate = (S)-3-methyl-2-oxopentanoate + H2O [RHEA:27694]
Step 4 of 4: branched-chain-amino-acid transaminase (EC 2.6.1.42). Genes: CDV28_12611 (A0A521G0R1)
  L-isoleucine + 2-oxoglutarate = (S)-3-methyl-2-oxopentanoate + L-glutamate [RHEA:24801]
  L-leucine + 2-oxoglutarate = 4-methyl-2-oxopentanoate + L-glutamate [RHEA:18321]
  L-valine + 2-oxoglutarate = 3-methyl-2-oxobutanoate + L-glutamate [RHEA:24813]

Not placed at a step:
Other members. Genes: CDV28_10286 (A0A521G4L7)
